Alanine, aspartate and glutamate metabolism - Simplicispira suum
KEGG pathway simp00250
Organism: Simplicispira suum (Prokaryotes > Bacteria > Betaproteobacteria > Simplicispira)
Genes are placed on KEGG's reference pathway by orthology. The organism may not use every step.
Class: Metabolism > Amino acid metabolism

[GABA (gamma-Aminobutyrate) shunt (module M00027, partly present)]
Step 1: L-Glutamate => 4-Aminobutanoate. Reaction R00261. No gene is listed for this step.
Step 2: 4-Aminobutanoate <=> Succinate semialdehyde. 4-Aminobutanoate + Pyruvate <=> Succinate semialdehyde + L-Alanine (R10178, EC 2.6.1.96). Catalysed by 4-aminobutyrate---pyruvate transaminase: C6571_15770.
Step 3: Succinate semialdehyde => Succinate. Succinate semialdehyde + NAD+ + H2O <=> Succinate + NADH + H+ (R00713, EC 1.2.1.16). Catalysed by succinate-semialdehyde dehydrogenase / glutarate-semialdehyde dehydrogenase: C6571_07390, C6571_14930. Alternatively: Succinate semialdehyde + NADP+ + H2O <=> Succinate + NADPH + H+ (R00714, EC 1.2.1.16, 1.2.1.79). Catalysed by succinate-semialdehyde dehydrogenase / glutarate-semialdehyde dehydrogenase: C6571_07390, C6571_14930.

[Further reactions]
L-Glutamate <=> Ammonia + 2-Oxoglutarate. L-Glutamate + NAD+ + H2O <=> 2-Oxoglutarate + Ammonia + NADH + H+ (R00243, EC 1.4.1.3). Catalysed by glutamate dehydrogenase (NAD(P)+): C6571_06515.
L-Glutamate <=> Ammonia + 2-Oxoglutarate. L-Glutamate + NADP+ + H2O <=> 2-Oxoglutarate + Ammonia + NADPH + H+ (R00248, EC 1.4.1.13, 1.4.1.3, 1.4.1.4). Catalysed by glutamate dehydrogenase (NAD(P)+): C6571_06515; glutamate dehydrogenase (NADP+): C6571_13450; glutamate synthase (NADPH) large chain: C6571_11275; glutamate synthase (NADPH) small chain: gltD (C6571_11280).
L-Glutamine + 2-Oxoglutarate => L-Glutamate. 2 L-Glutamate + NADP+ <=> L-Glutamine + 2-Oxoglutarate + NADPH + H+ (R00114, EC 1.4.1.13). Catalysed by glutamate synthase (NADPH) large chain: C6571_11275; glutamate synthase (NADPH) small chain: gltD.
L-Glutamate => L-Glutamine. ATP + L-Glutamate + Ammonia <=> ADP + Orthophosphate + L-Glutamine (R00253, EC 6.3.1.2). Catalysed by glutamine synthetase: glnA (C6571_00720).
L-Glutamine => Ammonia + L-Glutamate. L-Glutamine + H2O <=> L-Glutamate + Ammonia (R00256, EC 6.3.5.5). Catalysed by carbamoyl-phosphate synthase large subunit: carB (C6571_01030); carbamoyl-phosphate synthase small subunit: C6571_01040.
L-Glutamine => Carbamoyl phosphate. 2 ATP + L-Glutamine + HCO3- + H2O <=> 2 ADP + Orthophosphate + L-Glutamate + Carbamoyl phosphate (R00575, EC 6.3.5.5). Catalysed by carbamoyl-phosphate synthase large subunit: carB; carbamoyl-phosphate synthase small subunit: C6571_01040.
L-Glutamine => D-Glucosamine 6-phosphate. L-Glutamine + D-Fructose 6-phosphate <=> L-Glutamate + D-Glucosamine 6-phosphate (R00768, EC 2.6.1.16). Catalysed by glutamine---fructose-6-phosphate transaminase (isomerizing): glmS (C6571_10725).
L-Glutamine => 5-Phosphoribosylamine. 5-Phosphoribosylamine + Diphosphate + L-Glutamate <=> L-Glutamine + 5-Phospho-alpha-D-ribose 1-diphosphate + H2O (R01072, EC 2.4.2.14). Catalysed by amidophosphoribosyltransferase: C6571_00820.
(S)-1-Pyrroline-5-carboxylate <=> L-Glutamate. (S)-1-Pyrroline-5-carboxylate + NAD+ + 2 H2O <=> L-Glutamate + NADH + H+ (R00707, EC 1.2.1.88). Catalysed by RHH-type transcriptional regulator, proline utilization regulon repressor / proline dehydrogenase / delta 1-pyrroline-5-carboxylate dehydrogenase: putA (C6571_16230).
(S)-1-Pyrroline-5-carboxylate <=> L-Glutamate. (S)-1-Pyrroline-5-carboxylate + NADP+ + 2 H2O <=> L-Glutamate + NADPH + H+ (R00708, EC 1.2.1.88). Catalysed by RHH-type transcriptional regulator, proline utilization regulon repressor / proline dehydrogenase / delta 1-pyrroline-5-carboxylate dehydrogenase: putA.
L-Alanine <=> Pyruvate. L-Alanine + 2-Oxoglutarate <=> Pyruvate + L-Glutamate (R00258, EC 2.6.1.2). Catalysed by alanine-synthesizing transaminase: C6571_12335.
L-Aspartate => Oxaloacetate. L-Aspartate + H2O + Oxygen <=> Oxaloacetate + Ammonia + Hydrogen peroxide (R00357, EC 1.4.3.16). Catalysed by L-aspartate oxidase: C6571_02760.
L-Asparagine => L-Aspartate. L-Asparagine + H2O <=> L-Aspartate + Ammonia (R00485, EC 3.5.1.1). Catalysed by L-asparaginase: C6571_15550.
L-Aspartate <=> L-Asparagine. ATP + L-Aspartate + L-Glutamine + H2O <=> AMP + Diphosphate + L-Asparagine + L-Glutamate (R00578, EC 6.3.5.4). Catalysed by asparagine synthase (glutamine-hydrolysing): asnB (C6571_03450), C6571_14405.
L-Aspartate => N6-(1,2-Dicarboxyethyl)-AMP. GTP + IMP + L-Aspartate <=> GDP + Orthophosphate + N6-(1,2-Dicarboxyethyl)-AMP (R01135, EC 6.3.4.4). Catalysed by adenylosuccinate synthase: C6571_13985.
N6-(1,2-Dicarboxyethyl)-AMP => Fumarate. N6-(1,2-Dicarboxyethyl)-AMP <=> Fumarate + AMP (R01083, EC 4.3.2.2). Catalysed by adenylosuccinate lyase: C6571_08645.
L-Aspartate => N-Carbamoyl-L-aspartate. Carbamoyl phosphate + L-Aspartate <=> Orthophosphate + N-Carbamoyl-L-aspartate (R01397, EC 2.1.3.2). Catalysed by aspartate carbamoyltransferase catalytic subunit: pyrB (C6571_11240).
L-Aspartate => N-(L-Arginino)succinate. ATP + L-Citrulline + L-Aspartate <=> AMP + Diphosphate + N-(L-Arginino)succinate (R01954, EC 6.3.4.5). Catalysed by argininosuccinate synthase: C6571_00855.
N-(L-Arginino)succinate => Fumarate. N-(L-Arginino)succinate <=> Fumarate + L-Arginine (R01086, EC 4.3.2.1). Catalysed by argininosuccinate lyase: argH (C6571_11520).
